Organism: Dioscorea dumetorum
Source: MapMan bin assignment (PLAZA 5.0)

Endoribonuclease (7):
DDU501G0052, DDU521G0367, DDU521G0460, DDU535G0007, DDU556G0327, DDU624G0017, DDU785G0008

Protein-only (4):
DDU293G0010, DDU445G0019, DDU556G0755, DDU739G0244

RNase P complex (12):
DDU002G0240 DDU002G0434 DDU002G0492 DDU258G0022 DDU272G0352 DDU423G0007 DDU444G0165 DDU509G0169 DDU526G0074 DDU550G0769 DDU739G0046 DDU743G0072

MapMan bin: RNA processing > ribonuclease activities
Identifier: 16.6
Parent bin: RNA processing
Child terms with annotated genes: RNA processing > ribonuclease activities > endoribonuclease (RNase Z) (7); RNA processing > ribonuclease activities > protein-only ribonuclease (RNase P) (4); RNA processing > ribonuclease activities > RNA-dependent RNase P complex (12)
